L-arginine biosynthesis II (acetyl cycle)

Organism: Calotropis gigantea
Source: CgiganteaCyc enzyme list, placed on PMN pathways by enzyme name (computationally predicted pathway/genome database)

Steps:
1. acetyl-CoA + L-glutamate => N-acetyl-L-glutamate + coenzyme A + H+ (EC 2.3.1.1; N-ACETYLTRANSFER-RXN)
   enzyme: N-acetylglutamate synthase, encoded by CAL_G000267, CAL_G001333
2. N-acetyl-L-glutamate + ATP => N-acetylglutamyl-phosphate + ADP (EC 2.7.2.8; ACETYLGLUTKIN-RXN)
   enzyme: acetylglutamate kinase, encoded by CAL_G012656
   follows step 5
3. H+ + N-acetylglutamyl-phosphate + NADPH => N-acetyl-L-glutamate 5-semialdehyde + NADP+ + phosphate (EC 1.2.1.38; N-ACETYLGLUTPREDUCT-RXN)
   enzyme: N-acetylglutamylphosphate reductase, encoded by CAL_G003321
4. L-glutamate + N-acetyl-L-glutamate 5-semialdehyde <=> N-acetyl-L-ornithine + 2-oxoglutarate (EC 2.6.1.11; ACETYLORNTRANSAM-RXN)
   enzyme: N-acetylornithine aminotransferase, encoded by CAL_G017825
5. L-glutamate + N-acetyl-L-ornithine => N-acetyl-L-glutamate + L-ornithine (EC 2.3.1.35; GLUTAMATE-N-ACETYLTRANSFERASE-RXN)
   enzyme: acetylornithine acetyltransferase, encoded by CAL_G000267
6. 2 ATP + L-glutamine + hydrogen carbonate + H2O => L-glutamate + carbamoyl phosphate + 2 ADP + phosphate + 2 H+ (EC 6.3.5.5; CARBPSYN-RXN)
   enzyme: carbamoyl phosphate synthetase, encoded by CAL_G013242, CAL_G014818
7. L-ornithine + carbamoyl phosphate <=> H+ + L-citrulline + phosphate (EC 2.1.3.3; ORNCARBAMTRANSFER-RXN)
   enzyme: ornithine carbamoyltransferase, encoded by CAL_G007808
   follows step 5
8. L-aspartate + L-citrulline + ATP => H+ + L-arginino-succinate + diphosphate + AMP (EC 6.3.4.5; ARGSUCCINSYN-RXN)
   no enzyme is linked to this step in the database
9. L-arginino-succinate => L-arginine + fumarate (EC 4.3.2.1; ARGSUCCINLYA-RXN)
   enzyme: argininosuccinate lyase, encoded by CAL_G007920

Genes (9): CAL_G000267, CAL_G001333, CAL_G012656, CAL_G003321, CAL_G017825, CAL_G013242, CAL_G014818, CAL_G007808, CAL_G007920

Identifier: ARGSYNBSUB-PWY
Pathway class: L-arginine Biosynthesis
Linked pathways: L-glutamate -> L-glutamate Biosynthesis
Evidence in the reference record: computational

Summary (from the reference record of this pathway):
In bacteria, fungi and plants, arginine is synthesized from ornithine. Ornithine can be formed either from the liner pathway (arginine biosynthesis I (via L-ornithine)), or from the cyclic pathway (depicted here). In the linear pathway, acetylornithine deacetylase (NAOD) is required for releasing ornithine from acetylornithine. NAOD activity has not been reported in plants. In the cyclic pathway, acetylornithine:N-acetylglutamate actyltransferase is required for releasing ornithine from acetylornithine. Arabidopsis homologs have been identified for catalyzing each of the steps in arginine biosynthesis. Yet, none has been demonstrated with enzyme activity experimentally.
